# Bacterial chemotaxis - Paracoccus stylophorae
KEGG pathway pstl02030
Organism: Paracoccus stylophorae (Prokaryotes > Bacteria > Alphaproteobacteria > Paracoccus)
Genes are placed on KEGG's reference pathway by orthology. The organism may not use every step.
Class: Cellular Processes > Cell motility

## Interactions and regulation (reference wiring, genes placed by orthology)
  Key: -> activation, -| inhibition, => induced expression, =| repressed expression, --- binding, -+- dissociation, ..> indirect effect, -/- lost interaction, ... state change.
  the complex of JHW45_02010 [fliN] + JHW45_07165 [fliM] + JHW45_07845 [fliG] ..> the complex of motA + JHW45_07870 [motB]/JHW45_14360 [motB]
  D-Ribose -> JHW45_01350 [rbsB]
  Dipeptide -> JHW45_13060 [dppA]

## Genes
  JHW45_01350: ABC transporter substrate-binding protein [K10439]
  JHW45_13060: ABC transporter substrate-binding protein [K12368]
  JHW45_07845: flagellar motor switch protein FliG [K02410]
  JHW45_07165: FliM/FliN family flagellar motor switch protein [K02416]
  JHW45_02010: FliM/FliN family flagellar motor switch protein [K02417]
  motA (JHW45_02040): flagellar motor stator protein MotA [K02556]
  JHW45_07870: peptidoglycan -binding protein [K02557]
  JHW45_14360: chemotaxis protein MotB [K02557]
